# Protein biosynthesis > aminoacyl-tRNA synthetase activities > leucine-tRNA ligase

Organism: Actinidia chinensis
Source: MapMan bin assignment (PLAZA 5.0)

Genes assigned to this bin (2):
- Actinidia29978
- Actinidia02346

Identifier: 17.2.12
Parent bin: Protein biosynthesis > aminoacyl-tRNA synthetase activities
